Glutamine biosynthesis I

Organism: Marchantia polymorpha
Source: Plant Reactome R-MPO-1119293; GO: L-glutamine biosynthetic process (GO:1901704)

Inferred computationally, by protein orthology, from the curated rice pathway; names of forms and residue numbers follow that pathway's proteins.

Part of: Amino acid biosynthesis

Steps (the source gives no order):

Reaction 1: Formation of L-Gln from L-Glu in cytosol
NH3 + ATP + L-Glu → ADP + L-Gln + Pi
Compartment: cytosol
Enzyme or catalyst: Homologues of glutamate-ammonia ligase, glutamine synthetase activity (EC 6.3.1.2)
Where:
  L-Glu = L-glutamate(1-)
  L-Gln = L-glutamine zwitterion
  Homologues of glutamate-ammonia ligase = any of Mp3g09300_L2, Mp1g03980, Mp6g15560, Mp3g09300_L1, Mp3g09300_L3, Mp3g09300_R1, Mp3g09300_R2, Mp3g09300_R3
Leads on, in another pathway, to: L-glutamine+2-oxaloglutarate+ 2 reduced ferredoxins->2 L-glutamate+2 oxidized ferredoxins (in Glutamate biosynthesis V); glutamate synthesis (NADH dependent) plastidic (in Glutamate biosynthesis IV)

Reaction 2: Formation of L-Gln from L-Glu in plastid
ATP + L-Glu + NH3 → ADP + L-Gln + Pi
Compartment: plastid stroma
Enzyme or catalyst: Homologues of glutamate-ammonia ligase, glutamine synthetase activity (EC 6.3.1.2)
Leads on, in another pathway, to: Conversion of L-Gln to L-Glu catalyzed by NADH-GOGAT (in Ammonia assimilation cycle); Conversion of L-Gln to L-Glu catalyzed by Fd-GOGAT (in Ammonia assimilation cycle)

Members (8): Mp1g03980, Mp3g09300_L1, Mp3g09300_L2, Mp3g09300_L3, Mp3g09300_R1, Mp3g09300_R2, Mp3g09300_R3, Mp6g15560